Pathway: O-Antigen nucleotide sugar biosynthesis - Parasaccharibacter sp. TMW 2.1888
KEGG pathway parz00541
Organism: Parasaccharibacter sp. TMW 2.1888 (Prokaryotes > Bacteria > Alphaproteobacteria > Parasaccharibacter)
Derived from the reference map by orthology, which does not show that the pathway is active here.
Class: Metabolism > Glycan biosynthesis and metabolism

[dTDP-L-Rha biosynthesis, Glc-1P => dTDP-L-Rha (module M00793, complete in this genome)]
(1) D-Glucose 1-phosphate => dTDP-glucose. dTTP + D-Glucose 1-phosphate <=> Diphosphate + dTDP-glucose (R02328, EC 2.7.7.24). Catalysed by glucose-1-phosphate thymidylyltransferase: rfbA (DTQ13_03905).
(2) dTDP-glucose => dTDP-4-oxo-6-deoxy-D-glucose. dTDP-glucose <=> dTDP-4-oxo-6-deoxy-D-glucose + H2O (R06513, EC 4.2.1.46). Catalysed by dTDP-glucose 4,6-dehydratase: rfbB (DTQ13_03910).
(3) dTDP-4-oxo-6-deoxy-D-glucose <=> dTDP-4-dehydro-beta-L-rhamnose (R06514, EC 5.1.3.13). Catalysed by dTDP-4-dehydrorhamnose 3,5-epimerase: rfbC (DTQ13_03900).
(4) dTDP-4-dehydro-beta-L-rhamnose => dTDP-L-rhamnose. dTDP-L-rhamnose + NADP+ <=> dTDP-4-dehydro-beta-L-rhamnose + NADPH + H+ (R02777, EC 1.1.1.133). Catalysed by dTDP-4-dehydrorhamnose reductase: rfbD (DTQ13_03895).

[CMP-KDO biosynthesis, ribulose-5P => CMP-KDO (module M00063, partly present)]
(1) D-Ribulose 5-phosphate <=> D-Arabinose 5-phosphate. D-Arabinose 5-phosphate <=> D-Ribulose 5-phosphate (R01530, EC 5.3.1.13). Catalysed by arabinose-5-phosphate isomerase: DTQ13_07630.
(2) D-Arabinose 5-phosphate => 3-Deoxy-D-manno-octulosonate 8-phosphate. 3-Deoxy-D-manno-octulosonate 8-phosphate + Orthophosphate <=> Phosphoenolpyruvate + D-Arabinose 5-phosphate + H2O (R03254, EC 2.5.1.55). Catalysed by 2-dehydro-3-deoxyphosphooctonate aldolase (KDO 8-P synthase): DTQ13_08275.
(3) 3-Deoxy-D-manno-octulosonate 8-phosphate => 3-Deoxy-D-manno-octulosonate. Reaction R03350. No gene is listed for this step.
(4) 3-Deoxy-D-manno-octulosonate => CMP-3-deoxy-D-manno-octulosonate. CTP + 3-Deoxy-D-manno-octulosonate <=> Diphosphate + CMP-3-deoxy-D-manno-octulosonate (R03351, EC 2.7.7.38). Catalysed by 3-deoxy-manno-octulosonate cytidylyltransferase (CMP-KDO synthetase): DTQ13_08135.

[ADP-LDmanHep biosynthesis, sedoheptulose-7P => ADP-LDmanHep (module M00064, partly present)]
(1) Sedoheptulose 7-phosphate => D-glycero-beta-D-manno-Heptose 7-phosphate. Reaction R05645. No gene is listed for this step.
(2) D-glycero-beta-D-manno-Heptose 7-phosphate => D-glycero-beta-D-manno-Heptose 1,7-bisphosphate. ATP + D-glycero-beta-D-manno-Heptose 7-phosphate <=> ADP + D-glycero-beta-D-manno-Heptose 1,7-bisphosphate (R05646, EC 2.7.1.167). Catalysed by D-beta-D-heptose 7-phosphate kinase / D-beta-D-heptose 1-phosphate adenosyltransferase: rfaE2 (DTQ13_07575).
(3) D-glycero-beta-D-manno-Heptose 1,7-bisphosphate => D-glycero-beta-D-manno-Heptose 1-phosphate. Reaction R05647. No gene is listed for this step.
(4) D-glycero-beta-D-manno-Heptose 1-phosphate => ADP-D-glycero-beta-D-manno-heptose. ATP + D-glycero-beta-D-manno-Heptose 1-phosphate <=> Diphosphate + ADP-D-glycero-beta-D-manno-heptose (R05644, EC 2.7.7.70). Catalysed by D-beta-D-heptose 7-phosphate kinase / D-beta-D-heptose 1-phosphate adenosyltransferase: rfaE2.
(5) ADP-D-glycero-beta-D-manno-heptose <=> ADP-L-glycero-beta-D-manno-heptose (R05176, EC 5.1.3.20). Catalysed by ADP-L-glycero-D-manno-heptose 6-epimerase: rfaD (DTQ13_04550).

[Further reactions]
  UDP-glucose => UDP-glucuronate. UDP-glucose + H2O + 2 NAD+ <=> UDP-glucuronate + 2 NADH + 2 H+ (R00286, EC 1.1.1.22). Catalysed by UDPglucose 6-dehydrogenase: DTQ13_03775.
  UDP-2-acetamido-2-deoxy-alpha-D-ribo-hex-3-uluronate => UDP-2-acetamido-3-amino-2,3-dideoxy-alpha-D-glucuronate. UDP-2-acetamido-2-deoxy-alpha-D-ribo-hex-3-uluronate + L-Glutamate <=> UDP-2-acetamido-3-amino-2,3-dideoxy-alpha-D-glucuronate + 2-Oxoglutarate (R10141, EC 2.6.1.98). Catalysed by UDP-2-acetamido-2-deoxy-ribo-hexuluronate aminotransferase: DTQ13_07940.
  D-Mannose 1-phosphate <=> GDP-mannose. GTP + D-Mannose 1-phosphate <=> Diphosphate + GDP-mannose (R00885, EC 2.7.7.13). Catalysed by mannose-1-phosphate guanylyltransferase / mannose-6-phosphate isomerase: DTQ13_03915.
  D-Glucose 1-phosphate <=> UDP-glucose. UTP + D-Glucose 1-phosphate <=> Diphosphate + UDP-glucose (R00289, EC 2.7.7.9). Catalysed by UTP--glucose-1-phosphate uridylyltransferase: galU (DTQ13_00620).
  N-Acetyl-alpha-D-glucosamine 1-phosphate => UDP-N-acetyl-alpha-D-glucosamine. UTP + N-Acetyl-alpha-D-glucosamine 1-phosphate <=> Diphosphate + UDP-N-acetyl-alpha-D-glucosamine (R00416, EC 2.7.7.23). Catalysed by bifunctional UDP-N-acetylglucosamine pyrophosphorylase / glucosamine-1-phosphate N-acetyltransferase: DTQ13_00030.

[Modules complete in this genome]
  dTDP-L-Rha biosynthesis, Glc-1P => dTDP-L-Rha (M00793)
